Calvin cycle

Organism: Rosa chinensis
Source: Plant Reactome R-RCH-1119519; GO: reductive pentose-phosphate cycle (GO:0019253)

Inferred computationally, by protein orthology, from the curated rice pathway; names of forms and residue numbers follow that pathway's proteins.

Part of: Carbohydrate metabolism

Steps (the source gives no order; links and order are inferred where one step's product is used by another):

1. Sedoheptulose-bisphosphatase
Inputs: H2O + D-sedoheptulose-1,7-bisphosphate
Outputs: Pi + D-sedoheptulose-7-phosphate
Takes place in: plastid stroma
Catalyst: Homologues of Fructose-1,6-bisphosphatase (LOC_Os04g16680), sedoheptulose-bisphosphatase activity (EC 3.1.3.37)
Where:
  D-sedoheptulose-1,7-bisphosphate = sedoheptulose 1,7-bisphosphate(4-)
  D-sedoheptulose-7-phosphate = sedoheptulose 7-phosphate(2-)
  Homologues of Fructose-1,6-bisphosphatase (LOC_Os04g16680) = any of LOC112182904, LOC112165926
Next: step 2

2. Transketolase
Inputs: D-glyceraldehyde-3-phosphate + D-sedoheptulose-7-phosphate
Outputs: D-ribose-5-phosphate + D-xylulose-5-phosphate
Takes place in: plastid stroma
Catalyst: LOC112177156, transketolase activity (EC 2.2.1.1)
Where:
  D-glyceraldehyde-3-phosphate = glyceraldehyde 3-phosphate
  D-ribose-5-phosphate = aldehydo-D-ribose 5-phosphate
Next: step 12, step 3

3. Ribose 5-phosphate epimerase
Inputs: D-ribose-5-phosphate
Outputs: D-ribulose-5-phosphate
Takes place in: plastid stroma
Catalyst: Ribose-5-phosphate isomerase, ribose-5-phosphate isomerase activity (EC 5.3.1.6)
Where:
  Ribose-5-phosphate isomerase = any of LOC112166484, LOC112193572, Homologues of ribose-5-phosphate isomerase A (LOC_OS04G24140.1)
  Homologues of ribose-5-phosphate isomerase A (LOC_OS04G24140.1) = any of LOC112196872, LOC112187906
Next: step 4

4. Phosphoribulokinase
Inputs: D-ribulose-5-phosphate + ATP
Outputs: D-ribulose-1,5-bisphosphate + ADP
Takes place in: plastid stroma
Catalyst: LOC112179079, phosphoribulokinase activity (EC 2.7.1.19)
Where:
  D-ribulose-1,5-bisphosphate = D-ribose 1,5-bisphosphate
Next: step 5

5. Ribulose-bisphosphate carboxylase
Inputs: D-ribulose-1,5-bisphosphate + CO2 + H2O
Outputs: 3PG + H+
Takes place in: plastid stroma
Catalyst: Homologues of ribulose bisphosphate carboxylase small chain (LOC_OS12G17600.1), ribulose-bisphosphate carboxylase activity (EC 4.1.1.39)
Where:
  3PG = 3-phosphonato-D-glycerate(3-)
  Homologues of ribulose bisphosphate carboxylase small chain (LOC_OS12G17600.1) = any of LOC112189957, LOC112195799
Next: step 6

6. 1,3-bisphospho-D-glycerate + ADP <=> 3-phosphoglycerate + ATP
Inputs: 3PG + ATP
Outputs: ADP + 1,3-Bisphospho-D-glycerate
Takes place in: plastid stroma
Catalyst: phosphoglycerate kinase, phosphoglycerate kinase activity (EC 2.7.2.3)
Where:
  1,3-Bisphospho-D-glycerate = 3-phosphonato-D-glyceroyl phosphate(4-)
  phosphoglycerate kinase = any of LOC112165210, LOC112164952
Follows, from another pathway: D-glyceraldehyde 3-phosphate + NAD+ + orthophosphate <=> 1,3-bisphospho-D-glycerate + NADH + H+ [cytosol] (in Cytosolic glycolysis)
Next: step 7

7. Glyceraldehyde-3-phosphate dehydrogenase (NAD(P)) (phosphorylating)
Inputs: 1,3-Bisphospho-D-glycerate + NAD(P)H
Outputs: D-glyceraldehyde-3-phosphate + NAD(P)+ + Pi
Takes place in: plastid stroma
Catalyst: LOC112188936, glyceraldehyde-3-phosphate dehydrogenase (phosphorylating, [NAD(P)+] ) activity (EC 1.2.1.59)
Where:
  NAD(P)H = any of NADH, NADPH
  NAD(P)+ = any of NAD+, NADP+
Follows, from another pathway: 1,3-bisphospho-D-glycerate + ADP <=> 3-phosphoglycerate + ATP [cytosol] (in Cytosolic glycolysis)
Next: step 2, step 8, step 9, step 11

8. D-glyceraldehyde 3-phosphate <=> dihydroxyacetone phosphate
Inputs: D-glyceraldehyde-3-phosphate
Outputs: DHAP
Takes place in: plastid stroma
Catalyst: Triosephosphate isomerase, triose-phosphate isomerase activity (EC 5.3.1.1)
Where:
  DHAP = glycerone phosphate(2-)
  Triosephosphate isomerase = any of LOC112173908, Homologues of Triosephosphate isomerase (LOC_Os01g62420)
  Homologues of Triosephosphate isomerase (LOC_Os01g62420) = any of LOC112166323, LOC112185299
Next: step 9

9. Fructose 1,6-bisphosphate <=> dihydroxyacetone phosphate + glyceraldehyde 3-phosphate
Inputs: DHAP + D-glyceraldehyde-3-phosphate
Outputs: D-Fructose 1,6-bisphosphate
Takes place in: plastid stroma
Catalyst: fructose-bisphospate aldolase, fructose-bisphosphate aldolase activity (EC 4.1.2.13)
Where:
  D-Fructose 1,6-bisphosphate = beta-D-fructofuranose 1,6-bisphosphate(4-)
  fructose-bisphospate aldolase = any of LOC112176267, LOC112198215, LOC112202072, Homologues of fructose-bisphospate aldolase (LOC_OS08G02700.1)
  Homologues of fructose-bisphospate aldolase (LOC_OS08G02700.1) = any of LOC112195181, LOC112195180
Follows, from another pathway: D-glyceraldehyde 3-phosphate + NAD+ + orthophosphate <=> 1,3-bisphospho-D-glycerate + NADH + H+ [cytosol] (in Cytosolic glycolysis)
Next: step 10

10. Fructose-bisphosphatase
Inputs: D-Fructose 1,6-bisphosphate + H2O
Outputs: Fru(6)P + Pi
Takes place in: plastid stroma
Catalyst: fructose-1,6-bisphosphatase, fructose 1,6-bisphosphate 1-phosphatase activity (EC 3.1.3.11)
Where:
  Fru(6)P = D-fructofuranose 6-phosphate(2-)
  fructose-1,6-bisphosphatase = any of LOC112195199, LOC112174816
Next: step 11

11. Transketolase
Inputs: Fru(6)P + D-glyceraldehyde-3-phosphate
Outputs: D-xylulose-5-phosphate + D-erythrose-4-phosphate
Takes place in: plastid stroma
Catalyst: LOC112177156, transketolase activity (EC 2.2.1.1)
Next: step 12

12. ribulose phosphate 3-epimerase
Inputs: D-xylulose-5-phosphate
Outputs: D-ribulose-5-phosphate
Takes place in: plastid stroma
Catalyst: ribulose-phosphate 3-epimerase, D-ribulose-phosphate 3-epimerase activity (EC 5.1.3.1)
Where:
  ribulose-phosphate 3-epimerase = any of LOC112189414, LOC112177251
Next: step 4

Participating genes (25): LOC112164952, LOC112165210, LOC112165926, LOC112166323, LOC112166484, LOC112173908, LOC112174816, LOC112176267, LOC112177156, LOC112177251, LOC112179079, LOC112182904, LOC112185299, LOC112187906, LOC112188936, LOC112189414, LOC112189957, LOC112193572, LOC112195180, LOC112195181, LOC112195199, LOC112195799, LOC112196872, LOC112198215, LOC112202072